Biotin metabolism - Xanthobacter versatilis
KEGG pathway xau00780
Organism: Xanthobacter versatilis (Prokaryotes > Bacteria > Alphaproteobacteria > Xanthobacter)
Genes are placed on KEGG's reference pathway by orthology. The organism may not use every step.
Class: Metabolism > Metabolism of cofactors and vitamins

[Biotin biosynthesis, pimeloyl-ACP/CoA => biotin (module M00123, complete in this genome)]
(1) Pimeloyl-[acyl-carrier protein] => 8-Amino-7-oxononanoate. Pimeloyl-[acyl-carrier protein] + L-Alanine <=> 8-Amino-7-oxononanoate + Acyl-carrier protein + CO2 (R10124, EC 2.3.1.47). Catalysed by 8-amino-7-oxononanoate synthase: Xaut_2918.
(2) New starting compound: Pimeloyl-CoA => 8-Amino-7-oxononanoate. Pimeloyl-CoA + L-Alanine <=> 8-Amino-7-oxononanoate + CoA + CO2 (R03210, EC 2.3.1.47). Catalysed by 8-amino-7-oxononanoate synthase: Xaut_2918.
(3) 8-Amino-7-oxononanoate => 7,8-Diaminononanoate. S-Adenosyl-L-methionine + 8-Amino-7-oxononanoate <=> S-Adenosyl-4-methylthio-2-oxobutanoate + 7,8-Diaminononanoate (R03231, EC 2.6.1.62). Catalysed by adenosylmethionine---8-amino-7-oxononanoate aminotransferase: Xaut_2920.
(4) 7,8-Diaminononanoate => Dethiobiotin. ATP + 7,8-Diaminononanoate + CO2 <=> ADP + Orthophosphate + Dethiobiotin (R03182, EC 6.3.3.3). Catalysed by dethiobiotin synthetase: Xaut_2919.
(5) Dethiobiotin => Biotin. Dethiobiotin + Sulfur donor + 2 S-Adenosyl-L-methionine + 2 e- + 2 H+ <=> Biotin + 2 L-Methionine + 2 5'-Deoxyadenosine (R01078, EC 2.8.1.6). Catalysed by biotin synthase: Xaut_1117.

[Pimeloyl-ACP biosynthesis, BioC-BioH pathway, malonyl-ACP => pimeloyl-ACP (module M00572, partly present)]
(1) Malonyl-[acyl-carrier protein] => Malonyl-[acp] methyl ester. Reaction R09543. No gene is listed for this step.
(2) Malonyl-[acp] methyl ester => 3-Ketoglutaryl-[acp] methyl ester. Malonyl-[acp] methyl ester + Malonyl-[acyl-carrier protein] <=> 3-Ketoglutaryl-[acp] methyl ester + CO2 + Acyl-carrier protein (R10115, EC 2.3.1.179, 2.3.1.41). Catalysed by 3-oxoacyl-[acyl-carrier-protein] synthase I: Xaut_0053; 3-oxoacyl-[acyl-carrier-protein] synthase II: Xaut_1260, Xaut_1261, Xaut_3133.
(3) 3-Ketoglutaryl-[acp] methyl ester => 3-Hydroxyglutaryl-[acp] methyl ester. 3-Ketoglutaryl-[acp] methyl ester + NADPH + H+ <=> 3-Hydroxyglutaryl-[acp] methyl ester + NADP+ (R10116, EC 1.1.1.100). Catalysed by 3-oxoacyl-[acyl-carrier protein] reductase: Xaut_1016, Xaut_1259, Xaut_1358, Xaut_1622, Xaut_1623, Xaut_3115, Xaut_4068.
(4) 3-Hydroxyglutaryl-[acp] methyl ester => Enoylglutaryl-[acp] methyl ester. 3-Hydroxyglutaryl-[acp] methyl ester <=> Enoylglutaryl-[acp] methyl ester + H2O (R10117, EC 4.2.1.59). Catalysed by 3-hydroxyacyl-[acyl-carrier-protein] dehydratase: Xaut_1262, Xaut_4429.
(5) Enoylglutaryl-[acp] methyl ester => Glutaryl-[acp] methyl ester. Enoylglutaryl-[acp] methyl ester + NADPH + H+ <=> Glutaryl-[acp] methyl ester + NADP+ (R10118, EC 1.3.1.10). Catalysed by enoyl-[acyl-carrier protein] reductase I: Xaut_0052, Xaut_3256, Xaut_4143.
(6) Glutaryl-[acp] methyl ester => 3-Ketopimeloyl-[acp] methyl ester. Glutaryl-[acp] methyl ester + Malonyl-[acyl-carrier protein] <=> 3-Ketopimeloyl-[acp] methyl ester + CO2 + Acyl-carrier protein (R10119, EC 2.3.1.179, 2.3.1.41). Catalysed by 3-oxoacyl-[acyl-carrier-protein] synthase I: Xaut_0053; 3-oxoacyl-[acyl-carrier-protein] synthase II: Xaut_1260, Xaut_1261, Xaut_3133.
(7) 3-Ketopimeloyl-[acp] methyl ester => 3-Hydroxypimeloyl-[acp] methyl ester. 3-Ketopimeloyl-[acp] methyl ester + NADPH + H+ <=> 3-Hydroxypimeloyl-[acp] methyl ester + NADP+ (R10120, EC 1.1.1.100). Catalysed by 3-oxoacyl-[acyl-carrier protein] reductase: Xaut_1016, Xaut_1259, Xaut_1358, Xaut_1622, Xaut_1623, Xaut_3115, Xaut_4068.
(8) 3-Hydroxypimeloyl-[acp] methyl ester => Enoylpimeloyl-[acp] methyl ester. 3-Hydroxypimeloyl-[acp] methyl ester <=> Enoylpimeloyl-[acp] methyl ester + H2O (R10121, EC 4.2.1.59). Catalysed by 3-hydroxyacyl-[acyl-carrier-protein] dehydratase: Xaut_1262, Xaut_4429.
(9) Enoylpimeloyl-[acp] methyl ester => Pimeloyl-[acyl-carrier protein] methyl ester. Enoylpimeloyl-[acp] methyl ester + NADPH + H+ <=> Pimeloyl-[acyl-carrier protein] methyl ester + NADP+ (R10122, EC 1.3.1.10). Catalysed by enoyl-[acyl-carrier protein] reductase I: Xaut_0052, Xaut_3256, Xaut_4143.
(10) Pimeloyl-[acyl-carrier protein] methyl ester => Pimeloyl-[acyl-carrier protein]. Reaction R09725. No gene is listed for this step.

[Further reactions]
  8-Amino-7-(carboxyamino)nonanoate => Dethiobiotin. 8-Amino-7-(carboxyamino)nonanoate + ATP <=> Dethiobiotin + ADP + Orthophosphate (R12934, EC 6.3.3.3). Catalysed by dethiobiotin synthetase: Xaut_2919.
  Biotin => Biotinyl-5'-AMP. ATP + Biotin <=> Diphosphate + Biotinyl-5'-AMP (R01074, EC 6.3.4.15). Catalysed by BirA family transcriptional regulator, biotin operon repressor / biotin---[acetyl-CoA-carboxylase] ligase: Xaut_4619.
  Biotinyl-5'-AMP => Holo-[carboxylase]. Biotinyl-5'-AMP + Apo-[carboxylase] <=> AMP + Holo-[carboxylase] (R05145, EC 6.3.4.15). Catalysed by BirA family transcriptional regulator, biotin operon repressor / biotin---[acetyl-CoA-carboxylase] ligase: Xaut_4619.

[Modules complete in this genome]
  Biotin biosynthesis, pimeloyl-ACP/CoA => biotin (M00123)
